# Jcr4S00037.60 targets (part 1 of 3)

Organism: Jatropha curcas
Source: PlantRegMap
Method: promoter scan with the factor's binding motif, no further support

Genes with the motif in their promoter (5002):
Jcr4S15311.20, Jcr4S04283.10, Jcr4U37579.10, Jcr4S01634.20, Jcr4S04097.40, Jcr4S00076.20, Jcr4S00619.60, Jcr4S14188.10, Jcr4S05255.10, Jcr4S02750.20, Jcr4U38930.10, Jcr4S24171.30, Jcr4S10609.10, Jcr4S13035.20, Jcr4S05977.10, Jcr4S16134.10, Jcr4S03971.40, Jcr4S05689.10, Jcr4S05417.30, Jcr4S00126.40, Jcr4S01843.20, Jcr4S00270.10, Jcr4S07603.40, Jcr4S05094.10, Jcr4S00531.10,
Jcr4S03521.10, Jcr4U34936.20, Jcr4S09840.10, Jcr4S10771.20, Jcr4S03063.20, Jcr4S01592.20, Jcr4S02566.30, Jcr4S00279.120, Jcr4S13133.10, Jcr4S01697.50, Jcr4S14535.10, Jcr4U30544.10, Jcr4S16256.20, Jcr4S06987.30, Jcr4S01328.20, Jcr4S24720.10, Jcr4S05170.10, Jcr4S05487.10, Jcr4S27324.10, Jcr4S01385.80, Jcr4S02890.10, Jcr4S01150.20, Jcr4S00297.10, Jcr4S00788.80, Jcr4S15774.30,
Jcr4S02354.40, Jcr4S08052.40, Jcr4S04616.10, Jcr4S03600.60, Jcr4S03665.70, Jcr4S02519.10, Jcr4S00917.40, Jcr4S00665.140, Jcr4S02981.20, Jcr4S15684.10, Jcr4S15788.10, Jcr4S01725.40, Jcr4S00297.70, Jcr4U36161.10, Jcr4S07174.30, Jcr4S00022.210, Jcr4S04410.10, Jcr4S04186.50, Jcr4S12380.10, Jcr4S00063.200, Jcr4U33365.10, Jcr4S27035.20, Jcr4U32642.10, Jcr4S01908.10, Jcr4S03180.20,
Jcr4S16437.10, Jcr4S09181.10, Jcr4S02189.40, Jcr4S25178.10, Jcr4S17847.10, Jcr4S05662.40, Jcr4U31229.20, Jcr4S19791.20, Jcr4S17241.10, Jcr4U28880.20, Jcr4S06039.20, Jcr4U31502.10, Jcr4S00198.110, Jcr4S06663.10, Jcr4S16863.30, Jcr4U33333.10, Jcr4S00074.190, Jcr4S00409.150, Jcr4S08738.10, Jcr4S06248.20, Jcr4S03991.20, Jcr4S02959.10, Jcr4S25948.10, Jcr4S20661.10, Jcr4S20400.20,
Jcr4S01232.20, Jcr4S04257.30, Jcr4S17244.30, Jcr4S17000.10, Jcr4S00928.30, Jcr4S05497.20, Jcr4S23737.10, Jcr4U29918.10, Jcr4S03252.10, Jcr4S11748.10, Jcr4S05789.30, Jcr4S26845.20, Jcr4S08969.20, Jcr4U29031.20, Jcr4S28333.10, Jcr4U30270.10, Jcr4S00170.160, Jcr4S01443.20, Jcr4S00312.130, Jcr4S01689.10, Jcr4U31184.20, Jcr4S01230.30, Jcr4U34582.10, Jcr4U31060.10, Jcr4S20636.30,
Jcr4S00285.10, Jcr4S03043.30, Jcr4S10290.20, Jcr4S01651.100, Jcr4S27412.20, Jcr4S10555.10, Jcr4S28556.10, Jcr4S02879.20, Jcr4S07263.20, Jcr4S14212.10, Jcr4S05528.20, Jcr4S03520.30, Jcr4S16087.10, Jcr4S18863.10, Jcr4S13171.10, Jcr4S26914.10, Jcr4S09616.10, Jcr4S13850.10, Jcr4S18537.10, Jcr4S00011.10, Jcr4U31240.20, Jcr4U30978.10, Jcr4S01106.80, Jcr4U34440.10, Jcr4S21358.40,
Jcr4S20467.10, Jcr4S00167.190, Jcr4U29560.10, Jcr4S09954.10, Jcr4S00002.170, Jcr4S06166.50, Jcr4U31816.20, Jcr4S12309.20, Jcr4S01122.100, Jcr4U36438.10, Jcr4S03003.20, Jcr4S00969.50, Jcr4S06321.40, Jcr4S01236.30, Jcr4S00076.10, Jcr4S01394.60, Jcr4S00453.50, Jcr4S13087.20, Jcr4S06221.20, Jcr4S28119.20, Jcr4U30006.20, Jcr4S01296.20, Jcr4S00603.90, Jcr4S20521.30, Jcr4S16594.10,
Jcr4U29273.20, Jcr4S09259.10, Jcr4S10106.10, Jcr4S00383.10, Jcr4S22169.10, Jcr4S09888.10, Jcr4S07600.10, Jcr4S03143.20, Jcr4S01944.80, Jcr4S02000.30, Jcr4S00574.110, Jcr4S20930.10, Jcr4S05007.10, Jcr4S02849.60, Jcr4S21388.20, Jcr4S02234.90, Jcr4S05819.20, Jcr4S00164.80, Jcr4S15415.10, Jcr4S00731.30, Jcr4S13946.10, Jcr4S01166.40, Jcr4S23525.10, Jcr4S25753.10, Jcr4S26060.10,
Jcr4S11835.10, Jcr4S03514.30, Jcr4S00655.50, Jcr4S02650.30, Jcr4S00686.60, Jcr4S11831.10, Jcr4S16408.10, Jcr4S00387.40, Jcr4S10737.10, Jcr4S20302.10, Jcr4U33625.20, Jcr4S13581.30, Jcr4S00619.50, Jcr4S27876.30, Jcr4S00219.70, Jcr4S12040.10, Jcr4S06639.20, Jcr4S00231.70, Jcr4S11126.10, Jcr4S10818.10, Jcr4S15349.20, Jcr4S02178.10, Jcr4S03882.20, Jcr4S05676.10, Jcr4S00770.60,
Jcr4S27083.10, Jcr4S24519.10, Jcr4S20820.10, Jcr4S26407.40, Jcr4S28527.10, Jcr4S09613.30, Jcr4S15526.10, Jcr4S00390.30, Jcr4S00904.50, Jcr4S02703.20, Jcr4S03475.10, Jcr4S01015.110, Jcr4S05575.10, Jcr4S26164.30, Jcr4S03189.30, Jcr4S01646.20, Jcr4S04662.10, Jcr4S01568.50, Jcr4S03958.10, Jcr4S00153.70, Jcr4S01568.40, Jcr4S10971.20, Jcr4S05253.10, Jcr4S27537.10, Jcr4U34740.10,
Jcr4S02438.10, Jcr4S03525.10, Jcr4S00031.40, Jcr4S02147.50, Jcr4S27364.10, Jcr4S00101.60, Jcr4S05567.10, Jcr4U29780.10, Jcr4S04160.10, Jcr4S20278.10, Jcr4S01152.30, Jcr4S15325.20, Jcr4S00546.20, Jcr4S01365.40, Jcr4S11042.30, Jcr4S05514.10, Jcr4S01168.10, Jcr4S00079.30, Jcr4S08038.30, Jcr4S04346.50, Jcr4S00892.40, Jcr4S09098.30, Jcr4S14811.10, Jcr4S01028.50, Jcr4S00992.20,
Jcr4S16663.10, Jcr4U32506.10, Jcr4S01646.30, Jcr4S00009.90, Jcr4S20337.10, Jcr4S27636.20, Jcr4S00344.50, Jcr4S05806.10, Jcr4U35624.10, Jcr4S11790.10, Jcr4S18071.10, Jcr4S06088.20, Jcr4S03179.40, Jcr4S28039.10, Jcr4S01502.30, Jcr4U33337.10, Jcr4S27392.10, Jcr4S18076.10, Jcr4S03597.10, Jcr4S01901.60, Jcr4U28903.10, Jcr4S03295.20, Jcr4S04613.10, Jcr4S03304.20, Jcr4S05238.50,
Jcr4S01633.10, Jcr4S04254.40, Jcr4S26914.20, Jcr4S07981.50, Jcr4S00066.50, Jcr4S05926.20, Jcr4S11112.10, Jcr4S01283.30, Jcr4S01500.30, Jcr4S19076.20, Jcr4U29443.30, Jcr4S19982.40, Jcr4S00131.150, Jcr4S09659.30, Jcr4S05779.10, Jcr4S00578.90, Jcr4S04274.40, Jcr4S09423.20, Jcr4S01326.30, Jcr4S16943.10, Jcr4S05206.20, Jcr4U34518.10, Jcr4S09175.20, Jcr4S00909.100, Jcr4S16086.20,
Jcr4S00247.100, Jcr4S09371.30, Jcr4S00543.50, Jcr4U29179.30, Jcr4S11511.10, Jcr4S01234.10, Jcr4S00752.160, Jcr4U30642.10, Jcr4U31273.20, Jcr4S06796.10, Jcr4S00013.80, Jcr4S02785.30, Jcr4S25208.10, Jcr4U32128.10, Jcr4S06252.30, Jcr4S04316.70, Jcr4S00170.200, Jcr4S17021.20, Jcr4S02206.50, Jcr4S10738.10, Jcr4S02654.10, Jcr4S01280.10, Jcr4S08218.30, Jcr4S08703.10, Jcr4S03670.30,
Jcr4S23761.10, Jcr4S00985.10, Jcr4S02405.50, Jcr4S13038.10, Jcr4S03370.10, Jcr4S08377.30, Jcr4S07645.20, Jcr4U28949.20, Jcr4S00123.30, Jcr4S08563.10, Jcr4S06076.30, Jcr4S00328.30, Jcr4S01217.70, Jcr4S01431.20, Jcr4S00800.30, Jcr4S07158.20, Jcr4S00604.40, Jcr4S01921.40, Jcr4S05147.20, Jcr4S15547.10, Jcr4U29528.10, Jcr4S16945.10, Jcr4S09806.30, Jcr4S16934.20, Jcr4S20357.30,
Jcr4S08880.10, Jcr4U36063.10, Jcr4S08567.10, Jcr4U33552.10, Jcr4S02339.60, Jcr4S26995.10, Jcr4S13810.20, Jcr4S00141.40, Jcr4S01119.30, Jcr4S02483.10, Jcr4S09110.20, Jcr4S00055.50, Jcr4S19596.10, Jcr4S00510.80, Jcr4S05595.10, Jcr4S02858.10, Jcr4U29076.10, Jcr4S00842.20, Jcr4S00543.100, Jcr4U31515.10, Jcr4S09414.20, Jcr4S00520.50, Jcr4S11093.10, Jcr4S01404.40, Jcr4S04074.20,
Jcr4S09600.20, Jcr4S00628.100, Jcr4S16740.10, Jcr4S02592.40, Jcr4S12549.20, Jcr4U30127.10, Jcr4S13182.20, Jcr4S00790.60, Jcr4S02848.50, Jcr4S02789.20, Jcr4U31212.10, Jcr4S07189.20, Jcr4S00215.50, Jcr4S25684.10, Jcr4S13335.10, Jcr4S16088.10, Jcr4S01523.50, Jcr4U32623.10, Jcr4U33769.10, Jcr4S19655.10, Jcr4S06025.30, Jcr4S02245.50, Jcr4S02701.20, Jcr4S10244.10, Jcr4U28989.30,
Jcr4S02002.20, Jcr4S00208.230, Jcr4S18134.10, Jcr4S00703.10, Jcr4S16731.10, Jcr4S03486.30, Jcr4S01627.50, Jcr4U36184.10, Jcr4S00030.120, Jcr4S16566.20, Jcr4S03762.50, Jcr4S24338.20, Jcr4S25493.10, Jcr4S09496.40, Jcr4S06631.10, Jcr4S05728.10, Jcr4S14475.20, Jcr4S26403.30, Jcr4S09373.30, Jcr4S01254.50, Jcr4S07487.20, Jcr4S02598.30, Jcr4S03140.50, Jcr4S02494.10, Jcr4S00700.70,
Jcr4S04854.20, Jcr4S00098.130, Jcr4S00030.40, Jcr4S00059.170, Jcr4S02235.20, Jcr4S00050.140, Jcr4U28932.20, Jcr4S00872.40, Jcr4S00100.220, Jcr4S03483.10, Jcr4S24290.30, Jcr4S20875.10, Jcr4U34605.10, Jcr4S21387.10, Jcr4S02017.50, Jcr4S00025.90, Jcr4S02069.20, Jcr4S04488.10, Jcr4S02153.40, Jcr4S01431.40, Jcr4S13546.10, Jcr4S01316.10, Jcr4S15149.10, Jcr4S01847.40, Jcr4S01017.70,
Jcr4S15458.10, Jcr4S12990.10, Jcr4S09326.20, Jcr4U30573.10, Jcr4S07212.30, Jcr4S10637.10, Jcr4S21287.20, Jcr4S05205.10, Jcr4S26944.20, Jcr4S02300.20, Jcr4S00593.140, Jcr4S08936.10, Jcr4S01764.20, Jcr4S00039.40, Jcr4S07478.20, Jcr4S07572.10, Jcr4S01538.10, Jcr4S10916.10, Jcr4S10509.10, Jcr4S15437.10, Jcr4S07707.30, Jcr4S00901.50, Jcr4S00007.260, Jcr4S00452.60, Jcr4S04057.20,
Jcr4S01315.10, Jcr4S26053.20, Jcr4S00003.220, Jcr4S26892.20, Jcr4S10304.20, Jcr4S08546.10, Jcr4S01212.20, Jcr4S20737.60, Jcr4U29086.10, Jcr4S00126.150, Jcr4S16062.10, Jcr4S00156.120, Jcr4S06491.20, Jcr4S04783.30, Jcr4S03203.30, Jcr4S06993.20, Jcr4S03310.10, Jcr4U30318.20, Jcr4S06012.10, Jcr4S00725.60, Jcr4S27917.20, Jcr4U30973.10, Jcr4S20187.10, Jcr4U31180.20, Jcr4S00192.50,
Jcr4S07682.10, Jcr4S08193.20, Jcr4S00770.170, Jcr4S08097.20, Jcr4S00491.60, Jcr4S13775.10, Jcr4S11089.20, Jcr4S01260.30, Jcr4S24937.30, Jcr4S04191.10, Jcr4S04185.40, Jcr4S27172.20, Jcr4S00682.40, Jcr4S02214.30, Jcr4S01679.50, Jcr4S00470.80, Jcr4S00191.30, Jcr4S00788.60, Jcr4S09751.30, Jcr4S06304.40, Jcr4S19857.10, Jcr4S03850.30, Jcr4U29038.10, Jcr4S10641.10, Jcr4S05250.20,
Jcr4S10491.10, Jcr4S01419.60, Jcr4S08021.10, Jcr4S04973.20, Jcr4S25758.10, Jcr4S00262.90, Jcr4S02615.20, Jcr4S00137.100, Jcr4S02729.30, Jcr4S01764.50, Jcr4S01932.20, Jcr4S20566.10, Jcr4S00497.60, Jcr4S01529.70, Jcr4S01810.30, Jcr4U33487.10, Jcr4U28941.10, Jcr4S00323.30, Jcr4S01615.30, Jcr4S28077.10, Jcr4S06874.10, Jcr4S00739.80, Jcr4S04781.10, Jcr4U31772.10, Jcr4S17323.10,
Jcr4S09333.30, Jcr4S01774.40, Jcr4S19520.10, Jcr4S02014.10, Jcr4S04946.20, Jcr4S17589.10, Jcr4S03689.20, Jcr4S09385.50, Jcr4S02781.50, Jcr4S24812.10, Jcr4S13292.20, Jcr4S09922.30, Jcr4S02897.30, Jcr4S01069.20, Jcr4S04999.10, Jcr4S08082.20, Jcr4S24374.10, Jcr4U32243.10, Jcr4S08365.30, Jcr4S00024.20, Jcr4S01936.50, Jcr4S03467.20, Jcr4S12323.10, Jcr4S00030.50, Jcr4U31270.20,
Jcr4S23161.10, Jcr4S01359.10, Jcr4S00900.40, Jcr4S12756.10, Jcr4S10678.10, Jcr4S00818.30, Jcr4S14911.10, Jcr4S25415.10, Jcr4S01221.60, Jcr4S01183.60, Jcr4S00013.150, Jcr4S02129.30, Jcr4S03081.20, Jcr4S16251.20, Jcr4S20015.20, Jcr4S02637.10, Jcr4S05712.20, Jcr4U31526.10, Jcr4S01675.30, Jcr4S01152.20, Jcr4S01986.30, Jcr4S04198.20, Jcr4S07295.40, Jcr4S02999.10, Jcr4S06853.10,
Jcr4S26405.10, Jcr4S10428.20, Jcr4S03567.10, Jcr4S15862.10, Jcr4S13215.20, Jcr4U33491.10, Jcr4S16605.20, Jcr4S09551.10, Jcr4S06942.10, Jcr4S07192.10, Jcr4S05805.20, Jcr4S19101.10, Jcr4S17499.20, Jcr4S11023.10, Jcr4S01845.40, Jcr4S02780.20, Jcr4S00361.140, Jcr4S10114.10, Jcr4S11438.60, Jcr4S02247.20, Jcr4S09590.20, Jcr4S04676.20, Jcr4S05691.30, Jcr4S02051.20, Jcr4S28536.10,
Jcr4S06215.10, Jcr4S05720.10, Jcr4S15597.20, Jcr4S01177.10, Jcr4S06334.10, Jcr4U33413.20, Jcr4S01361.50, Jcr4S02534.10, Jcr4S16063.40, Jcr4S06831.10, Jcr4S07681.10, Jcr4S00092.80, Jcr4S26163.20, Jcr4S00277.80, Jcr4S09733.10, Jcr4S00126.90, Jcr4U29829.10, Jcr4S02569.40, Jcr4S02463.80, Jcr4S21287.10, Jcr4S00402.20, Jcr4S00951.50, Jcr4S19688.20, Jcr4S03190.40, Jcr4S04344.60,
Jcr4S00648.40, Jcr4S18452.10, Jcr4S00488.50, Jcr4U29105.20, Jcr4U31363.10, Jcr4S00745.10, Jcr4S01580.20, Jcr4S04457.20, Jcr4S00488.40, Jcr4S05974.20, Jcr4S15738.10, Jcr4S00194.10, Jcr4S00307.80, Jcr4S09209.40, Jcr4S08218.20, Jcr4U33109.10, Jcr4S00322.20, Jcr4S04925.40, Jcr4S00367.80, Jcr4S01168.40, Jcr4S00159.60, Jcr4S16560.30, Jcr4S00014.40, Jcr4U32951.10, Jcr4U34587.10,
Jcr4S00472.80, Jcr4S03357.20, Jcr4S18336.20, Jcr4S00344.20, Jcr4S03744.20, Jcr4S09831.30, Jcr4S26855.10, Jcr4S03327.20, Jcr4S12339.20, Jcr4U33564.10, Jcr4U33849.10, Jcr4S00616.60, Jcr4S07282.30, Jcr4S00005.40, Jcr4U29181.10, Jcr4U31444.10, Jcr4S26844.10, Jcr4S05727.40, Jcr4S16453.10, Jcr4S00647.160, Jcr4S14346.20, Jcr4S00653.10, Jcr4S25541.10, Jcr4S04656.20, Jcr4S04046.30,
Jcr4S22400.10, Jcr4S07883.10, Jcr4S00091.30, Jcr4S01329.30, Jcr4S11085.10, Jcr4S12834.30, Jcr4S00874.80, Jcr4S25840.10, Jcr4S00594.40, Jcr4S06784.30, Jcr4S23764.10, Jcr4S01346.30, Jcr4S02690.20, Jcr4S25398.10, Jcr4S00911.10, Jcr4S00461.60, Jcr4S25527.10, Jcr4U34382.10, Jcr4S12545.10, Jcr4S08715.10, Jcr4S04262.50, Jcr4S07787.10, Jcr4S18529.10, Jcr4S07054.20, Jcr4S02437.20,
Jcr4S00713.50, Jcr4S14729.20, Jcr4S15477.10, Jcr4S08544.10, Jcr4S00016.10, Jcr4S16080.20, Jcr4S12983.20, Jcr4S00100.150, Jcr4S06997.20, Jcr4S01915.80, Jcr4U31035.10, Jcr4S00599.10, Jcr4S27940.10, Jcr4U34588.10, Jcr4S26704.60, Jcr4S06452.60, Jcr4S03475.30, Jcr4S04755.10, Jcr4S02539.80, Jcr4S08040.20, Jcr4U28884.10, Jcr4S03069.30, Jcr4S20399.10, Jcr4S14990.10, Jcr4S00651.40,
Jcr4S01794.20, Jcr4S00969.30, Jcr4S01808.40, Jcr4S16018.20, Jcr4U29702.10, Jcr4S12031.10, Jcr4S08774.10, Jcr4S04006.20, Jcr4U34451.10, Jcr4S21515.10, Jcr4S03948.30, Jcr4S08346.10, Jcr4S08258.20, Jcr4S21396.10, Jcr4S01376.40, Jcr4S27548.10, Jcr4S05166.30, Jcr4S00788.90, Jcr4U34372.10, Jcr4S04765.20, Jcr4S00579.20, Jcr4S00007.330, Jcr4S28587.10, Jcr4S00051.50, Jcr4S00027.160,
Jcr4S23924.10, Jcr4S02145.30, Jcr4S16111.10, Jcr4S25694.30, Jcr4S04447.30, Jcr4S00328.160, Jcr4S00779.10, Jcr4S19706.10, Jcr4S02596.30, Jcr4S02510.20, Jcr4S05022.20, Jcr4S01654.10, Jcr4S14468.20, Jcr4S12201.20, Jcr4S28423.20, Jcr4S13557.10, Jcr4S08673.10, Jcr4S03201.20, Jcr4U32930.10, Jcr4S19376.10, Jcr4S00472.140, Jcr4S00192.90, Jcr4S02801.20, Jcr4S04643.20, Jcr4S00232.30,
Jcr4S14868.20, Jcr4S01820.30, Jcr4S00743.10, Jcr4S14272.10, Jcr4S17606.20, Jcr4S00429.40, Jcr4U33492.10, Jcr4S02652.70, Jcr4S17579.10, Jcr4S00947.10, Jcr4S11456.10, Jcr4S20069.30, Jcr4S04393.20, Jcr4S13985.20, Jcr4S00576.40, Jcr4S08598.10, Jcr4S18633.10, Jcr4S17524.10, Jcr4S02527.10, Jcr4S27328.10, Jcr4S24514.10, Jcr4S02193.10, Jcr4S10929.10, Jcr4S00170.40, Jcr4S18738.10,
Jcr4S23381.10, Jcr4S07218.10, Jcr4S09396.10, Jcr4S06300.20, Jcr4S09216.10, Jcr4S09689.40, Jcr4S15031.10, Jcr4S01323.30, Jcr4U29105.10, Jcr4S03288.30, Jcr4S01774.60, Jcr4S01842.10, Jcr4S11509.30, Jcr4S00471.10, Jcr4S07545.10, Jcr4S26925.10, Jcr4S01894.30, Jcr4S00603.30, Jcr4S01731.20, Jcr4S05122.10, Jcr4S01180.60, Jcr4S13679.50, Jcr4S12057.20, Jcr4S00544.10, Jcr4S11804.10,
Jcr4S15622.10, Jcr4S13362.10, Jcr4S00079.130, Jcr4S11949.20, Jcr4S00674.90, Jcr4S08137.20, Jcr4S06329.10, Jcr4S11622.10, Jcr4S03746.70, Jcr4S06273.30, Jcr4S01112.30, Jcr4S07358.40, Jcr4S09709.30, Jcr4S01800.10, Jcr4S04507.60, Jcr4S01000.40, Jcr4U31974.10, Jcr4S12376.10, Jcr4S12850.20, Jcr4U34335.10, Jcr4S03336.20, Jcr4S00788.110, Jcr4S08357.30, Jcr4S04127.10, Jcr4S13235.10,
Jcr4S03957.30, Jcr4S04656.10, Jcr4S01886.60, Jcr4S00715.20, Jcr4S00435.60, Jcr4S13149.20, Jcr4S01961.20, Jcr4S00039.110, Jcr4S14840.20, Jcr4S03772.40, Jcr4S04733.30, Jcr4S03325.30, Jcr4S04717.80, Jcr4S26828.20, Jcr4S00594.60, Jcr4S02840.10, Jcr4S06626.10, Jcr4S03870.50, Jcr4S06552.30, Jcr4S08781.10, Jcr4S02024.50, Jcr4S15556.10, Jcr4S02542.60, Jcr4U34295.10, Jcr4U32184.20,
Jcr4S05811.70, Jcr4S24556.10, Jcr4S00809.70, Jcr4S12883.20, Jcr4S11436.30, Jcr4U34546.10, Jcr4S26364.10, Jcr4S04617.30, Jcr4S05943.70, Jcr4S05493.30, Jcr4S25334.10, Jcr4S02920.20, Jcr4S00077.170, Jcr4S00957.50, Jcr4S00401.110, Jcr4S01230.40, Jcr4S05106.30, Jcr4S00654.40, Jcr4S00072.30, Jcr4U30279.10, Jcr4S13213.30, Jcr4S09296.10, Jcr4S01850.80, Jcr4S15651.20, Jcr4S04462.70,
Jcr4S05633.10, Jcr4S00031.130, Jcr4S00233.70, Jcr4U29542.10, Jcr4S03470.30, Jcr4U30358.10, Jcr4S00283.100, Jcr4S05522.20, Jcr4S28652.30, Jcr4S02521.40, Jcr4S05451.40, Jcr4U31419.10, Jcr4S00343.110, Jcr4U28931.30, Jcr4S06803.10, Jcr4S00005.290, Jcr4S20098.30, Jcr4S15232.20, Jcr4S27392.20, Jcr4U30532.10, Jcr4S04497.40, Jcr4S00418.50, Jcr4S24682.10, Jcr4S00154.90, Jcr4S21225.10,
Jcr4U32609.10, Jcr4S00344.30, Jcr4S14820.10, Jcr4S00139.60, Jcr4S12782.10, Jcr4S05643.40, Jcr4S00460.100, Jcr4S13141.20, Jcr4S07765.10, Jcr4S00745.40, Jcr4S00686.90, Jcr4S00083.170, Jcr4U33168.10, Jcr4S03448.30, Jcr4S18231.10, Jcr4S06990.40, Jcr4S13822.10, Jcr4S00282.90, Jcr4S02554.40, Jcr4S03610.30, Jcr4S00829.20, Jcr4S03180.10, Jcr4S04434.20, Jcr4S05612.30, Jcr4S00603.10,
Jcr4U29651.10, Jcr4S01043.70, Jcr4S21053.30, Jcr4U31308.10, Jcr4S21465.30, Jcr4S00155.60, Jcr4S19865.10, Jcr4S08496.20, Jcr4S03152.20, Jcr4S10442.10, Jcr4U30517.10, Jcr4S15108.10, Jcr4S11199.10, Jcr4S19731.20, Jcr4S22375.10, Jcr4S01707.10, Jcr4S00003.280, Jcr4S15943.30, Jcr4S26942.20, Jcr4S00345.70, Jcr4S03546.60, Jcr4S10340.10, Jcr4S00679.140, Jcr4S03297.30, Jcr4S28231.10,
Jcr4S16706.40, Jcr4S02541.50, Jcr4S02166.20, Jcr4S07154.30, Jcr4S13063.30, Jcr4U30891.10, Jcr4U31082.30, Jcr4S28608.10, Jcr4S01474.140, Jcr4S02869.80, Jcr4U28875.20, Jcr4S27776.20, Jcr4S00003.120, Jcr4U36834.10, Jcr4U35157.20, Jcr4S00007.90, Jcr4S02589.20, Jcr4S01173.10, Jcr4U29583.10, Jcr4S13806.30, Jcr4U34374.10, Jcr4S01474.60, Jcr4S28606.10, Jcr4S09058.10, Jcr4S08015.10,
Jcr4S02458.20, Jcr4S28260.20, Jcr4S18761.30, Jcr4S04248.60, Jcr4S03384.70, Jcr4S21465.20, Jcr4S01567.30, Jcr4S11886.30, Jcr4S00898.70, Jcr4S10829.10, Jcr4S11405.20, Jcr4U33444.10, Jcr4S14520.20, Jcr4S06524.20, Jcr4S00435.80, Jcr4S00126.110, Jcr4S07060.30, Jcr4S00722.60, Jcr4S05150.10, Jcr4S00005.300, Jcr4S05298.10, Jcr4S00491.70, Jcr4S00257.10, Jcr4S06288.10, Jcr4S00541.10,
Jcr4S02541.20, Jcr4S02291.40, Jcr4S01133.20, Jcr4S06218.20, Jcr4S08626.10, Jcr4S00822.20, Jcr4S10193.20, Jcr4S01301.10, Jcr4S10963.60, Jcr4S15653.20, Jcr4U29443.20, Jcr4S00418.80, Jcr4S25931.20, Jcr4S01518.30, Jcr4S06021.40, Jcr4S15619.10, Jcr4S01237.30, Jcr4S13238.10, Jcr4S17768.20, Jcr4S24459.10, Jcr4S09348.20, Jcr4S13516.30, Jcr4S03609.20, Jcr4S27197.10, Jcr4U30522.10,
Jcr4S10216.10, Jcr4S02866.40, Jcr4S01737.10, Jcr4S06457.30, Jcr4S00129.60, Jcr4S04804.20, Jcr4S03847.10, Jcr4S01040.30, Jcr4S03023.20, Jcr4S03682.10, Jcr4S06165.20, Jcr4S06264.40, Jcr4S01620.30, Jcr4S00114.100, Jcr4S06736.10, Jcr4S00750.40, Jcr4S02166.30, Jcr4S02703.10, Jcr4S28360.10, Jcr4S02938.30, Jcr4S00421.10, Jcr4S01445.50, Jcr4S03363.70, Jcr4S05955.30, Jcr4S02369.40,
Jcr4U34386.10, Jcr4S25955.20, Jcr4S09772.10, Jcr4S20032.40, Jcr4U34365.10, Jcr4U33413.10, Jcr4S22709.10, Jcr4S19260.10, Jcr4S17222.30, Jcr4S07716.10, Jcr4S09420.10, Jcr4S09686.50, Jcr4S00356.100, Jcr4S27908.10, Jcr4S02013.40, Jcr4S00028.110, Jcr4S00602.100, Jcr4S15609.20, Jcr4S01422.50, Jcr4S01317.20, Jcr4S02992.40, Jcr4S03596.10, Jcr4S20522.20, Jcr4S00198.60, Jcr4S02105.50,
Jcr4U29196.20, Jcr4S07908.10, Jcr4S14479.10, Jcr4S01655.10, Jcr4S07979.10, Jcr4S26469.10, Jcr4S09689.30, Jcr4S00379.120, Jcr4S06181.20, Jcr4S17682.10, Jcr4S18020.10, Jcr4S18677.10, Jcr4U29876.10, Jcr4U30147.10, Jcr4S20840.10, Jcr4S24498.10, Jcr4S09474.20, Jcr4S23691.10, Jcr4S00706.50, Jcr4S26264.20, Jcr4S06839.10, Jcr4S09348.10, Jcr4S00680.30, Jcr4S01288.40, Jcr4S03522.20,
Jcr4S01214.60, Jcr4U29195.20, Jcr4S12827.10, Jcr4S08625.10, Jcr4S05680.20, Jcr4S15017.10, Jcr4S20572.10, Jcr4U34936.10, Jcr4S00386.60, Jcr4S08128.10, Jcr4S00011.110, Jcr4S02709.10, Jcr4S05620.10, Jcr4S06872.10, Jcr4S16042.20, Jcr4S00408.70, Jcr4S01884.110, Jcr4S26169.20, Jcr4S01732.70, Jcr4S00003.230, Jcr4S02566.10, Jcr4S08273.30, Jcr4S04629.40, Jcr4U33231.10, Jcr4S02070.20,
Jcr4S03944.20, Jcr4S27271.10, Jcr4S00066.20, Jcr4S00028.190, Jcr4S13892.10, Jcr4S00936.20, Jcr4S26443.20, Jcr4S02137.30, Jcr4S18572.10, Jcr4S04030.20, Jcr4S08043.10, Jcr4S00050.100, Jcr4U31858.10, Jcr4S02794.30, Jcr4S06473.20, Jcr4S01003.80, Jcr4S00092.70, Jcr4S03635.60, Jcr4S03126.10, Jcr4U31240.10, Jcr4S20292.10, Jcr4S12685.20, Jcr4S09848.10, Jcr4S18854.10, Jcr4S16792.10,
Jcr4S16439.20, Jcr4S00435.20, Jcr4S00472.90, Jcr4S00379.130, Jcr4S19847.10, Jcr4S01171.70, Jcr4S10170.10, Jcr4S26056.10, Jcr4S00655.110, Jcr4S00622.70, Jcr4S00151.130, Jcr4S03949.30, Jcr4U36679.10, Jcr4U31733.10, Jcr4S06819.30, Jcr4S28359.20, Jcr4U32483.10, Jcr4S00137.140, Jcr4S13783.20, Jcr4S25617.10, Jcr4S13840.10, Jcr4U36630.10, Jcr4S00514.40, Jcr4S06628.30, Jcr4S04245.20,
Jcr4S19588.10, Jcr4S06447.10, Jcr4S00260.20, Jcr4S27054.30, Jcr4S01823.40, Jcr4S09352.60, Jcr4S03524.30, Jcr4S16547.10, Jcr4S13316.10, Jcr4S05331.10, Jcr4S25880.10, Jcr4S05360.10, Jcr4S01018.20, Jcr4S04426.20, Jcr4S00712.150, Jcr4S05451.50, Jcr4S00385.130, Jcr4S00111.80, Jcr4S01177.20, Jcr4S24879.10, Jcr4S00619.40, Jcr4S15930.10, Jcr4S09480.30, Jcr4S03053.40, Jcr4S05444.20,
Jcr4S02310.40, Jcr4S02840.40, Jcr4S01353.30, Jcr4S20916.20, Jcr4S13883.20, Jcr4S00326.80, Jcr4S03827.20, Jcr4S02147.40, Jcr4S24250.10, Jcr4S00893.50, Jcr4S02923.30, Jcr4S01852.20, Jcr4S14324.20, Jcr4S16486.10, Jcr4S12588.10, Jcr4S00191.70, Jcr4S13712.30, Jcr4S02109.20, Jcr4S14076.10, Jcr4S00002.390, Jcr4S01269.80, Jcr4S00344.40, Jcr4S00221.40, Jcr4S16897.10, Jcr4S00080.90,
Jcr4S05969.20, Jcr4S01779.10, Jcr4S16376.10, Jcr4S04797.10, Jcr4S02187.20, Jcr4S24141.10, Jcr4S07935.20, Jcr4U31241.10, Jcr4U35762.10, Jcr4S01408.30, Jcr4U30777.10, Jcr4S10341.10, Jcr4S16472.10, Jcr4U31036.20, Jcr4S08604.30, Jcr4S00080.10, Jcr4S00464.20, Jcr4S00984.70, Jcr4S11084.30, Jcr4U32316.10, Jcr4S06321.30, Jcr4U33364.10, Jcr4S06651.10, Jcr4S02315.30, Jcr4S01987.10,
Jcr4S04230.60, Jcr4U28840.10, Jcr4S04105.10, Jcr4S10036.10, Jcr4S11461.10, Jcr4S27609.10, Jcr4S00139.160, Jcr4S00803.80, Jcr4S14582.10, Jcr4S23636.20, Jcr4S09388.10, Jcr4S19040.10, Jcr4S00449.60, Jcr4S00466.130, Jcr4S00754.20, Jcr4S04437.20, Jcr4S01270.90, Jcr4S04749.20, Jcr4S20501.20, Jcr4S03025.20, Jcr4S04362.40, Jcr4S19238.10, Jcr4S09622.20, Jcr4S09457.20, Jcr4S00126.30,
Jcr4S28552.10, Jcr4S13905.40, Jcr4U32063.10, Jcr4S06166.40, Jcr4S01503.10, Jcr4U28974.30, Jcr4S24320.10, Jcr4S15342.10, Jcr4S01289.10, Jcr4S07061.10, Jcr4S28210.10, Jcr4U28960.30, Jcr4S00494.10, Jcr4S14002.10, Jcr4S03255.30, Jcr4S10257.10, Jcr4S04537.10, Jcr4S17767.10, Jcr4S27087.20, Jcr4S02971.30, Jcr4S07412.20, Jcr4S00090.40, Jcr4S00091.190, Jcr4S00117.170, Jcr4U36143.10,
Jcr4S16146.20, Jcr4S01510.90, Jcr4S06321.50, Jcr4S00721.40, Jcr4S05528.10, Jcr4S00002.320, Jcr4U32514.10, Jcr4S24710.10, Jcr4S01416.130, Jcr4S02291.30, Jcr4U32317.10, Jcr4S06898.60, Jcr4S16653.20, Jcr4S00907.20, Jcr4S08552.30, Jcr4S07463.10, Jcr4S01879.50, Jcr4S11006.10, Jcr4S21575.20, Jcr4U37489.10, Jcr4U33603.10, Jcr4S24804.10, Jcr4S04785.20, Jcr4S02541.80, Jcr4S26082.20,
Jcr4S03160.20, Jcr4S05032.10, Jcr4S10100.20, Jcr4S11186.10, Jcr4S01597.40, Jcr4S10764.30, Jcr4S02027.30, Jcr4S00739.30, Jcr4S08728.10, Jcr4S00273.100, Jcr4S00562.20, Jcr4S00665.80, Jcr4S08039.20, Jcr4U28937.10, Jcr4S21565.20, Jcr4S19143.10, Jcr4S00505.10, Jcr4S06023.10, Jcr4S02603.10, Jcr4S12358.20, Jcr4S00232.50, Jcr4S11340.10, Jcr4S02558.40, Jcr4S28564.20, Jcr4U33497.10,
Jcr4S10529.40, Jcr4S28521.10, Jcr4S13749.10, Jcr4S03103.10, Jcr4S01939.40, Jcr4S02604.50, Jcr4S00108.230, Jcr4S01527.10, Jcr4S08271.20, Jcr4S00200.30, Jcr4S00770.130, Jcr4S03640.40, Jcr4S23844.10, Jcr4S01062.70, Jcr4S03900.30, Jcr4S12644.10, Jcr4S04391.10, Jcr4S02113.30, Jcr4S20042.10, Jcr4S08321.10, Jcr4S00895.60, Jcr4U31088.30, Jcr4S14279.10, Jcr4S03193.40, Jcr4S11048.20,
Jcr4S00377.20, Jcr4U33332.10, Jcr4S00596.20, Jcr4S21292.20, Jcr4S00616.40, Jcr4S02441.10, Jcr4S19025.10, Jcr4S01237.100, Jcr4S02456.70, Jcr4S06315.50, Jcr4S00619.120, Jcr4S02039.50, Jcr4U30759.10, Jcr4S00664.60, Jcr4S03691.30, Jcr4S27563.20, Jcr4S14013.20, Jcr4S00019.60, Jcr4S05098.10, Jcr4S11610.20, Jcr4S00381.60, Jcr4S05479.10, Jcr4S27921.10, Jcr4S17664.20, Jcr4S04156.30,
Jcr4S08399.10, Jcr4S00398.50, Jcr4S02411.50, Jcr4S08406.10, Jcr4S02590.30, Jcr4S00898.60, Jcr4U38313.10, Jcr4S12667.20, Jcr4S01337.30, Jcr4S00445.80, Jcr4U37296.10, Jcr4U29532.10, Jcr4S01945.10, Jcr4S11311.10, Jcr4S04041.40, Jcr4S01214.40, Jcr4S09637.20, Jcr4S01338.30, Jcr4S00409.140, Jcr4S02750.30, Jcr4S00225.90, Jcr4S06788.40, Jcr4S06042.30, Jcr4S09032.20, Jcr4S04656.40,
Jcr4S08790.10, Jcr4S00463.30, Jcr4S00863.40, Jcr4S08310.10, Jcr4S00378.30, Jcr4U31046.10, Jcr4S00681.40, Jcr4S02954.20, Jcr4S09313.10, Jcr4S04101.20, Jcr4S09129.10, Jcr4S15944.10, Jcr4S00359.60, Jcr4S09894.10, Jcr4S12639.10, Jcr4S12125.30, Jcr4S01101.90, Jcr4S00478.40, Jcr4U28881.30, Jcr4S00043.140, Jcr4S05379.30, Jcr4U30813.20, Jcr4S20028.20, Jcr4S27353.10, Jcr4S02043.10,
Jcr4S03674.20, Jcr4S20667.10, Jcr4S07999.40, Jcr4S03706.10, Jcr4S06926.10, Jcr4S26214.20, Jcr4U30631.10, Jcr4S09247.30, Jcr4S01070.20, Jcr4S04309.30, Jcr4U35437.10, Jcr4S00155.100, Jcr4S00717.40, Jcr4S03266.20, Jcr4S02659.10, Jcr4S03730.30, Jcr4S09442.50, Jcr4S00672.50, Jcr4S08799.20, Jcr4S12876.10, Jcr4S05343.20, Jcr4U36972.10, Jcr4S00616.90, Jcr4S28105.10, Jcr4S01158.20,
Jcr4S13220.20, Jcr4S04994.20, Jcr4S00304.20, Jcr4S24999.10, Jcr4S04329.20, Jcr4S28122.10, Jcr4S09703.10, Jcr4S08715.30, Jcr4S05715.20, Jcr4S01823.30, Jcr4S20135.30, Jcr4S00205.150, Jcr4S04389.60, Jcr4U31109.20, Jcr4S19371.10, Jcr4S01769.10, Jcr4S04864.10, Jcr4S03337.10, Jcr4S02744.70, Jcr4S00156.50, Jcr4S28163.10, Jcr4S02313.30, Jcr4S14719.10, Jcr4S20565.10, Jcr4S15095.10,
Jcr4S05983.10, Jcr4S20810.10, Jcr4S02509.10, Jcr4S03960.40, Jcr4S14821.10, Jcr4S03649.20, Jcr4S09929.10, Jcr4S04450.40, Jcr4U32014.20, Jcr4S10025.20, Jcr4S27420.10, Jcr4S01339.50, Jcr4S08174.20, Jcr4S08087.10, Jcr4S16358.10, Jcr4S10132.30, Jcr4S16085.10, Jcr4U31048.10, Jcr4S01709.30, Jcr4S18470.10, Jcr4S06258.80, Jcr4S00945.100, Jcr4S02667.20, Jcr4U33557.10, Jcr4S01111.70,
Jcr4S01077.20, Jcr4S00944.10, Jcr4S18671.20, Jcr4U32717.10, Jcr4S12202.10, Jcr4S06869.30, Jcr4U38610.10, Jcr4S00200.80, Jcr4S02822.20, Jcr4S00591.140, Jcr4S11551.20, Jcr4S27235.10, Jcr4S00948.100, Jcr4S00304.120, Jcr4S03998.20, Jcr4S14167.10, Jcr4U32520.10, Jcr4S03806.10, Jcr4S02167.40, Jcr4S03635.50, Jcr4S26582.20, Jcr4S03741.10, Jcr4S01918.20, Jcr4S01584.30, Jcr4S04246.30,
Jcr4S05455.10, Jcr4S02034.30, Jcr4S00056.100, Jcr4U35194.10, Jcr4S00064.140, Jcr4S01502.10, Jcr4S25172.10, Jcr4S01317.60, Jcr4S01392.20, Jcr4S02084.60, Jcr4S00715.10, Jcr4U35357.10, Jcr4S01977.40, Jcr4S03634.30, Jcr4S04380.50, Jcr4S26546.10, Jcr4U28999.20, Jcr4S01570.20, Jcr4S16569.10, Jcr4S01717.10, Jcr4S01251.80, Jcr4S27235.20, Jcr4S07112.10, Jcr4S04732.50, Jcr4S01808.50,
Jcr4S06703.20, Jcr4S00795.10, Jcr4S21042.10, Jcr4S00770.80, Jcr4S12616.20, Jcr4S05574.10, Jcr4S08338.40, Jcr4S10926.20, Jcr4S08699.20, Jcr4S00405.20, Jcr4S28496.10, Jcr4S25840.20, Jcr4S10971.40, Jcr4S11824.20, Jcr4S19135.10, Jcr4U34309.10, Jcr4S09110.10, Jcr4S02244.10, Jcr4S01525.30, Jcr4S01187.40, Jcr4S14233.30, Jcr4S09792.10, Jcr4S04660.10, Jcr4U33421.10, Jcr4S11265.30
